A KEGG organism pathway
Organism: Corynebacterium humireducens (Prokaryotes > Bacteria > Actinomycetota > Corynebacterium)
Genes are placed on KEGG's reference pathway by orthology. The organism may not use every step.

Reaction sequence 1
(1) Tetrahydrofolate <=> 5,10-Methylenetetrahydrofolate. 5,10-Methylenetetrahydrofolate + Glycine + H2O <=> Tetrahydrofolate + L-Serine (R00945, EC 2.1.2.1). Catalysed by glycine hydroxymethyltransferase: glyA (B842_04415).
(2) 5,10-Methylenetetrahydrofolate <=> 5,10-Methenyltetrahydrofolate. 5,10-Methylenetetrahydrofolate + NADP+ <=> 5,10-Methenyltetrahydrofolate + NADPH (R01220, EC 1.5.1.5). Catalysed by methylenetetrahydrofolate dehydrogenase (NADP+) / methenyltetrahydrofolate cyclohydrolase: B842_02365.
(3) 5,10-Methenyltetrahydrofolate <=> 10-Formyltetrahydrofolate. 5,10-Methenyltetrahydrofolate + H2O <=> 10-Formyltetrahydrofolate + H+ (R01655, EC 3.5.4.9). Catalysed by methylenetetrahydrofolate dehydrogenase (NADP+) / methenyltetrahydrofolate cyclohydrolase: B842_02365.
(4) 10-Formyltetrahydrofolate <=> Tetrahydrofolate. Tetrahydrofolate + Formate + ATP <=> ADP + Orthophosphate + 10-Formyltetrahydrofolate (R00943, EC 6.3.4.3). Catalysed by formate--tetrahydrofolate ligase: B842_06820.

Further reactions
- L-Methionine => S-Adenosyl-L-methionine. Orthophosphate + Diphosphate + S-Adenosyl-L-methionine <=> ATP + L-Methionine + H2O (R00177, EC 2.5.1.6). Catalysed by S-adenosylmethionine synthetase: B842_07135.
- Tetrahydrofolate <=> 5,10-Methylenetetrahydrofolate. [Protein]-S8-aminomethyldihydrolipoyllysine + Tetrahydrofolate <=> Dihydrolipoylprotein + 5,10-Methylenetetrahydrofolate + Ammonia (R04125, EC 2.1.2.10). Catalysed by glycine cleavage system T protein (aminomethyltransferase): B842_08940.
- 5,10-Methylenetetrahydrofolate <=> Dihydrofolate. dUMP + 5,10-Methylenetetrahydrofolate <=> Dihydrofolate + dTMP (R02101, EC 2.1.1.45). Catalysed by thymidylate synthase: thyA (B842_03550).
- Dihydrofolate <=> Tetrahydrofolate. Tetrahydrofolate + NAD+ <=> Dihydrofolate + NADH + H+ (R00936, EC 1.5.1.3). Catalysed by dihydrofolate reductase: B842_03545.
- Dihydrofolate <=> Tetrahydrofolate. Tetrahydrofolate + NADP+ <=> Dihydrofolate + NADPH + H+ (R00939, EC 1.5.1.3). Catalysed by dihydrofolate reductase: B842_03545.
- 5,10-Methylenetetrahydrofolate <=> Tetrahydrofolate. 5,10-Methylenetetrahydrofolate + dUMP + NADPH + H+ <=> Tetrahydrofolate + dTMP + NADP+ (R06613, EC 2.1.1.148). Catalysed by thymidylate synthase (FAD): thyX (B842_07910).
- 5,10-Methylenetetrahydrofolate => 5-Methyltetrahydrofolate. 5-Methyltetrahydrofolate + NAD+ <=> 5,10-Methylenetetrahydrofolate + NADH + H+ (R07168, EC 1.5.1.54). Catalysed by methylenetetrahydrofolate reductase (NADH): B842_00100.
- 5,10-Methenyltetrahydrofolate => Folinic acid. Folinic acid <=> 5,10-Methenyltetrahydrofolate + H2O (R02300, EC 2.1.2.10). Catalysed by glycine cleavage system T protein (aminomethyltransferase): B842_08940.
- Folinic acid => 5,10-Methenyltetrahydrofolate. ATP + Folinic acid + H+ <=> ADP + Orthophosphate + 5,10-Methenyltetrahydrofolate (R02301, EC 6.3.3.2). Catalysed by 5-formyltetrahydrofolate cyclo-ligase: B842_03870.
- 5,10-Methenyltetrahydrofolate => Tetrahydrofolate. 5'-Phosphoribosylglycinamide + 5,10-Methenyltetrahydrofolate + H2O <=> 5'-Phosphoribosyl-N-formylglycinamide + Tetrahydrofolate (R04326, EC 2.1.2.2). Catalysed by phosphoribosylglycinamide formyltransferase 1: B842_03675.
- 10-Formyltetrahydrofolate => Tetrahydrofolate. 10-Formyltetrahydrofolate + H2O <=> Formate + Tetrahydrofolate (R00944, EC 3.5.1.10). Catalysed by formyltetrahydrofolate deformylase: purU (B842_10510).
- 10-Formyltetrahydrofolate <=> Tetrahydrofolate. 10-Formyltetrahydrofolate + 5'-Phosphoribosylglycinamide <=> Tetrahydrofolate + 5'-Phosphoribosyl-N-formylglycinamide (R04325, EC 2.1.2.2). Catalysed by phosphoribosylglycinamide formyltransferase 1: B842_03675.
- 10-Formyltetrahydrofolate <=> Tetrahydrofolate. 10-Formyltetrahydrofolate + 1-(5'-Phosphoribosyl)-5-amino-4-imidazolecarboxamide <=> Tetrahydrofolate + 1-(5'-Phosphoribosyl)-5-formamido-4-imidazolecarboxamide (R04560, EC 2.1.2.3). Catalysed by phosphoribosylaminoimidazolecarboxamide formyltransferase / IMP cyclohydrolase: purH (B842_03680).
- Folate => Tetrahydrofolate. Tetrahydrofolate + 2 NAD+ <=> Folate + 2 NADH + 2 H+ (R00937, EC 1.5.1.3). Catalysed by dihydrofolate reductase: B842_03545.
- Folate => Tetrahydrofolate. Tetrahydrofolate + 2 NADP+ <=> Folate + 2 NADPH + 2 H+ (R00940, EC 1.5.1.3). Catalysed by dihydrofolate reductase: B842_03545.
- Folate <=> Dihydrofolate. Dihydrofolate + NAD+ <=> Folate + NADH + H+ (R02235, EC 1.5.1.3). Catalysed by dihydrofolate reductase: B842_03545.
- Folate <=> Dihydrofolate. Dihydrofolate + NADP+ <=> Folate + NADPH + H+ (R02236, EC 1.5.1.3). Catalysed by dihydrofolate reductase: B842_03545.

Other genes on the map
- B842_08935: glycine dehydrogenase [K00281; EC 1.4.4.2]
- B842_01265: dihydrolipoamide dehydrogenase [K00382; EC 1.8.1.4]
- B842_08945: glycine cleavage system H protein [K02437]

This pathway is One carbon pool by folate - Corynebacterium humireducens.
KEGG pathway chm00670
Class: Metabolism > Metabolism of cofactors and vitamins

Modules complete in this genome
- Tetrahydrofolate biosynthesis, GTP => THF (M00126)
- C1-unit interconversion, prokaryotes (M00140)
- Glycine cleavage system (M00621)
